# Phytohormone action > gibberellin > biosynthesis > ent-kaurene oxidase

Organism: Durio zibethinus
Source: MapMan bin assignment (PLAZA 5.0)

Genes assigned to this bin (4):
Duzib068G0597, Duzib106G0664, Duzib205G1568, Duzib205G1870

Identifier: 11.6.1.3
Parent bin: Phytohormone action > gibberellin > biosynthesis
